One subsystem of AGORA2 Bifidobacterium adolescentis ERR2230153, a genome-scale metabolic model of Bifidobacterium adolescentis ERR2230153, version 2.01: 10 reactions and 9 genes.

- ATP + NAD+ -> ADP + H+ + NADP+ in the cytosol. NAD Kinase (EC 2.7.1.23), encoded by ERR2230153.contigs.RAST.CDS.1733.
- dTTP + NAD+ -> dTDP + H+ + NADP+ in the cytosol. NAD kinase (dTTP) (EC 2.7.1.23), encoded by ERR2230153.contigs.RAST.CDS.1733.
- H2O + Nicotinamide -> Nicotinate + Ammonium in the cytosol. nicotinamidase (EC 3.5.1.19), encoded by ERR2230153.contigs.RAST.CDS.1671 or ERR2230153.contigs.RAST.CDS.1672.
- H+ + Nicotinate + 5-Phospho-alpha-D-ribose 1-diphosphate -> Nicotinate D-ribonucleotide + Diphosphate in the cytosol. NAPRTase (EC 2.4.2.11), encoded by ERR2230153.contigs.RAST.CDS.991.
- ATP + H+ + Nicotinate D-ribonucleotide -> Deamino-NAD+ + Diphosphate in the cytosol. Nicotinate-Nucleotide Adenylyltransferase (EC 2.7.7.1, 2.7.7.18), encoded by ERR2230153.contigs.RAST.CDS.1723.
- ATP + Deamino-NAD+ + Ammonium -> AMP + H+ + NAD+ + Diphosphate in the cytosol. NAD synthase (nh3) (EC 6.3.1.5, 6.3.5.1), encoded by ERR2230153.contigs.RAST.CDS.948.
- ATP + Deamino-NAD+ + L-glutamine + H2O -> AMP + L-glutamate + H+ + NAD+ + Diphosphate in the cytosol. NAD Synthase (Glutamine-Hydrolysing) (EC 6.3.5.1), encoded by ERR2230153.contigs.RAST.CDS.948.
- 5,6-Dimethylbenzimidazole + Nicotinate D-ribonucleotide -> N1-(5-Phospho-alpha-D-ribosyl)-5,6-dimethylbenzimidazole + H+ + Nicotinate in the cytosol. Nicotinate-nucleotide dimethylbenzimidazole phosphoribosyltransferase (EC 2.4.2.21), no gene assigned.
- NAD+ + NADPH <-> NADH + NADP+ in the cytosol. NAD(P) transhydrogenase (B-specific) (EC 1.6.1.1), encoded by (ERR2230153.contigs.RAST.CDS.1536 or ERR2230153.contigs.RAST.CDS.1537) or ERR2230153.contigs.RAST.CDS.1538.
- 2 H+ [extracellular space] + NADH [cytosol] + NADP+ [cytosol] -> 2 H+ [cytosol] + NAD+ [cytosol] + NADPH [cytosol]. NAD(P) transhydrogenase (EC 1.6.1.1), encoded by (ERR2230153.contigs.RAST.CDS.1537 or ERR2230153.contigs.RAST.CDS.1536) and ERR2230153.contigs.RAST.CDS.1538.

Genes: ERR2230153.contigs.RAST.CDS.1733, ERR2230153.contigs.RAST.CDS.948, ERR2230153.contigs.RAST.CDS.991, ERR2230153.contigs.RAST.CDS.1671, ERR2230153.contigs.RAST.CDS.1672, ERR2230153.contigs.RAST.CDS.1723, ERR2230153.contigs.RAST.CDS.1536, ERR2230153.contigs.RAST.CDS.1537, ERR2230153.contigs.RAST.CDS.1538

Subsystem: NAD metabolism